Pathway: Nicotinate and nicotinamide metabolism - Isoptericola dokdonensis
KEGG pathway ido00760
Organism: Isoptericola dokdonensis (Prokaryotes > Bacteria > Actinomycetota > Isoptericola)
Projected from a reference pathway through KEGG orthologs, so not all of it need apply to this organism.
Class: Metabolism > Metabolism of cofactors and vitamins

[NAD biosynthesis, aspartate => quinolinate => NAD (module M00115, complete in this genome)]
1. L-Aspartate => Iminoaspartate. L-Aspartate + Oxygen <=> Iminoaspartate + Hydrogen peroxide (R00481, EC 1.4.3.16). Catalysed by L-aspartate oxidase: nadB (I598_3027).
2. Iminoaspartate => Quinolinate. Quinolinate + 2 H2O + Orthophosphate <=> Iminoaspartate + Glycerone phosphate (R04292, EC 2.5.1.72). Catalysed by quinolinate synthase: nadA (I598_0371).
3. Quinolinate => Nicotinate D-ribonucleotide. Nicotinate D-ribonucleotide + Diphosphate + CO2 <=> Quinolinate + 5-Phospho-alpha-D-ribose 1-diphosphate (R03348, EC 2.4.2.19). Catalysed by nicotinate-nucleotide pyrophosphorylase (carboxylating): nadC (I598_3028).
4. Nicotinate D-ribonucleotide <=> Deamino-NAD+. ATP + Nicotinate D-ribonucleotide <=> Diphosphate + Deamino-NAD+ (R03005, EC 2.7.7.18). Catalysed by nicotinate-nucleotide adenylyltransferase: nadD (I598_0161).
5. Deamino-NAD+ => NAD+. ATP + Deamino-NAD+ + L-Glutamine + H2O <=> AMP + Diphosphate + NAD+ + L-Glutamate (R00257, EC 6.3.5.1). Catalysed by NAD+ synthase (glutamine-hydrolysing): nadE (I598_2728).

[Further reactions]
Succinate semialdehyde => Succinate. Succinate semialdehyde + NAD+ + H2O <=> Succinate + NADH + H+ (R00713, EC 1.2.1.16). Catalysed by succinate-semialdehyde dehydrogenase / glutarate-semialdehyde dehydrogenase: gabD1 (I598_0170), gabD (I598_1028), gabD2 (I598_1559), davD (I598_2466).
Succinate semialdehyde => Succinate. Succinate semialdehyde + NADP+ + H2O <=> Succinate + NADPH + H+ (R00714, EC 1.2.1.16, 1.2.1.79). Catalysed by succinate-semialdehyde dehydrogenase / glutarate-semialdehyde dehydrogenase: gabD1, gabD, gabD2, davD.
Nicotinate D-ribonucleotide <=> Nicotinate. Nicotinate D-ribonucleotide + Diphosphate + ADP + Orthophosphate <=> Nicotinate + 5-Phospho-alpha-D-ribose 1-diphosphate + ATP + H2O + H+ (R01724, EC 6.3.4.21). Catalysed by nicotinate phosphoribosyltransferase: pncB1 (I598_1253).
Nicotinate D-ribonucleotide => Nicotinate D-ribonucleoside. Nicotinate D-ribonucleotide + H2O <=> Nicotinate D-ribonucleoside + Orthophosphate (R03346, EC 3.1.3.5). Catalysed by 5'-nucleotidase: cel5A (I598_2022), yhcR (I598_2646); 5'-nucleotidase: nagD (I598_2081).
Nicotinate D-ribonucleoside <=> Nicotinate. Nicotinate D-ribonucleoside + Orthophosphate <=> Nicotinate + alpha-D-Ribose 1-phosphate + H+ (R02295, EC 2.4.2.1). Catalysed by purine-nucleoside phosphorylase: punA (I598_1313).
Deamino-NAD+ => Nicotinate D-ribonucleotide. Deamino-NAD+ + H2O <=> AMP + Nicotinate D-ribonucleotide (R03004, EC 3.6.1.22). Catalysed by NAD+ diphosphatase: nudC_1 (I598_1427).
Nicotinamide => Nicotinate. Nicotinamide + H2O <=> Nicotinate + Ammonia (R01268, EC 3.5.1.19). Catalysed by nicotinamidase/pyrazinamidase: I598_3168.
NAD+ => Nicotinamide D-ribonucleotide. NAD+ + H2O <=> AMP + Nicotinamide D-ribonucleotide (R00103, EC 3.6.1.22). Catalysed by NAD+ diphosphatase: nudC_1.
Nicotinamide D-ribonucleotide <=> NAD+. ATP + Nicotinamide D-ribonucleotide <=> Diphosphate + NAD+ (R00137, EC 2.7.7.18). Catalysed by nicotinate-nucleotide adenylyltransferase: nadD.
NAD+ => NADP+. ATP + NAD+ <=> ADP + NADP+ (R00104, EC 2.7.1.23). Catalysed by NAD+ kinase: ppnK_1 (I598_0908).
NAD+ <=> NADP+. NADPH + NAD+ + H+ <=> NADP+ + NADH + H+ (R13176, EC 7.1.1.1). Catalysed by proton-translocating NAD(P)+ transhydrogenase subunit alpha: pntA (I598_0174); proton-translocating NAD(P)+ transhydrogenase subunit beta: pntB (I598_0175).
Nicotinamide D-ribonucleotide => Nicotinate D-ribonucleotide. Nicotinamide D-ribonucleotide + H2O <=> Nicotinate D-ribonucleotide + Ammonia (R02322, EC 3.5.1.42). Catalysed by nicotinamide-nucleotide amidase: cinA (I598_1019).
Nicotinamide D-ribonucleotide => Nicotinamide-beta-riboside. Nicotinamide D-ribonucleotide + H2O <=> Nicotinamide-beta-riboside + Orthophosphate (R02323, EC 3.1.3.5). Catalysed by 5'-nucleotidase: cel5A, yhcR; 5'-nucleotidase: nagD.
Nicotinamide-beta-riboside <=> Nicotinamide. Nicotinamide-beta-riboside + Orthophosphate <=> Nicotinamide + alpha-D-Ribose 1-phosphate (R02294, EC 2.4.2.1). Catalysed by purine-nucleoside phosphorylase: punA.

[Modules complete in this genome]
NAD biosynthesis, aspartate => quinolinate => NAD (M00115)
